XMP biosynthesis via salvage pathway in Cohnella luojiensis

Class: Purine metabolism. Proteins placed by automatic annotation (unreviewed entries).

Sub-pathway: XMP from xanthine
Step 1 of 1: xanthine phosphoribosyltransferase (EC 2.4.2.22). Genes: xpt (E2980_09390, A0A4Y8M1N3), xpt (E2980_03200, A0A4Y8M7S4)
  XMP + diphosphate = xanthine + 5-phospho-alpha-D-ribose 1-diphosphate [RHEA:10800]
